# PS > lightreaction > unspecified;PS > lightreaction

Organism: Chlamydomonas reinhardtii
Source: MapMan bin assignment (MapMan 3, JGI v5.5)

PS > lightreaction > unspecified;PS > lightreaction > photosystem I (1):
- CHLRE_06g251150v5 (uncharacterized protein)

Parent bin: PS > lightreaction > unspecified;PS
Child terms with annotated genes: PS > lightreaction > unspecified;PS > lightreaction > photosystem I (1)
